# Photosynthesis > photophosphorylation > photosystem II > assembly > assembly factor (LPA3)

Organism: Digitaria exilis
Source: MapMan bin assignment (PLAZA 5.0)

Genes assigned to this bin (2):
- Dexi1A01G0001300
- Dexi1B01G0001280

Identifier: 1.1.1.3.3
Parent bin: Photosynthesis > photophosphorylation > photosystem II > assembly
